One subsystem of AGORA2 Clostridium aerotolerans DSM 5434, a genome-scale metabolic model of Clostridium aerotolerans DSM 5434, version 2.01: 148 reactions and 201 genes (part 1 of 2).

- 1,2-Diacyl-sn-glycerol (dioctadecanoyl, n-C18:0) [extracellular space] => 1,2-Diacyl-sn-glycerol (dioctadecanoyl, n-C18:0) [cytosol]. 1,2 diacylglycerol transport (extracellular to cytoplasm, n-C18:0), no gene assigned.
- meso-2,6-Diaminoheptanedioate [extracellular space] + H+ [extracellular space] <=> meso-2,6-Diaminoheptanedioate [cytosol] + H+ [cytosol]. meso-2,6-Diaminoheptanedioate transport via proton symport, reversible, no gene assigned.
- Acetaldehyde [extracellular space] <=> Acetaldehyde [cytosol]. Acetaldehyde Reversible Transport, no gene assigned.
- N-acetyl-D-glucosamine [extracellular space] + Phosphoenolpyruvate [cytosol] => N-acetyl-D-glucosamine 6-phosphate(2-) [cytosol] + Pyruvate [cytosol]. N-Acetyl-D-glucosamine transport via PEP:Pyr PTS (EC 2.7.1.69), encoded by T546_RS0118895 and T546_RS0118895 and T546_RS0111505 and unknown gene.
- Acetate [extracellular space] <=> Acetate [cytosol]. acetate transporter, no gene assigned.
- Adenosylcobalamin [extracellular space] + ATP [cytosol] + H2O [cytosol] => Adenosylcobalamin [cytosol] + ADP [cytosol] + H+ [cytosol] + phosphate [cytosol]. Adenosylcobalamin transport via ABC system, encoded by (T546_RS0107980 or T546_RS0112495) and (T546_RS0112500 or T546_RS0107985) and T546_RS0107990.
- L-alanyl-L-aspartate [extracellular space] + ATP [cytosol] + H2O [cytosol] => ADP [cytosol] + L-alanyl-L-aspartate [cytosol] + H+ [cytosol] + phosphate [cytosol]. L-alanyl-L-aspartate transport via ABC system, encoded by (T546_RS0108165 or T546_RS0121165 or T546_RS0116630 or T546_RS0118470 or T546_RS0102670) or (T546_RS0108155 or T546_RS0121155 or T546_RS0116620 or T546_RS0118480 or T546_RS0102660) or (T546_RS0116625 or T546_RS0102665 or T546_RS23585 or T546_RS0118475 or T546_RS0108160 or T546_RS24180) or (T546_RS0102680 or T546_RS0116610 or T546_RS0121145 or T546_RS0116970 or T546_RS0122195 or T546_RS0102675 or T546_RS0108145).
- L-alanyl-L-glutamine [extracellular space] + ATP [cytosol] + H2O [cytosol] => ADP [cytosol] + L-alanyl-L-glutamine [cytosol] + H+ [cytosol] + phosphate [cytosol]. L-alanyl-L-glutamine transport via ABC system, encoded by (T546_RS0121165 or T546_RS0108165 or T546_RS0116630 or T546_RS0102670 or T546_RS0118470) or (T546_RS0108155 or T546_RS0102660 or T546_RS0116620 or T546_RS0118480 or T546_RS0121155) or (T546_RS0118475 or T546_RS23585 or T546_RS0116625 or T546_RS0102665 or T546_RS0108160 or T546_RS24180) or (T546_RS0116970 or T546_RS0121145 or T546_RS0102680 or T546_RS0116610 or T546_RS0122195 or T546_RS0108145 or T546_RS0102675).
- L-alanyl-L-glutamate [extracellular space] + ATP [cytosol] + H2O [cytosol] => ADP [cytosol] + L-alanyl-L-glutamate [cytosol] + H+ [cytosol] + phosphate [cytosol]. L-alanyl-L-glutamate transport via ABC system, encoded by (T546_RS0108165 or T546_RS0121165 or T546_RS0116630 or T546_RS0118470 or T546_RS0102670) or (T546_RS0108155 or T546_RS0121155 or T546_RS0116620 or T546_RS0118480 or T546_RS0102660) or (T546_RS24180 or T546_RS0108160 or T546_RS23585 or T546_RS0116625 or T546_RS0102665 or T546_RS0118475) or (T546_RS0122195 or T546_RS0121145 or T546_RS0116970 or T546_RS0102680 or T546_RS0116610 or T546_RS0102675 or T546_RS0108145).
- L-alanylglycine [extracellular space] + ATP [cytosol] + H2O [cytosol] => ADP [cytosol] + L-alanylglycine [cytosol] + H+ [cytosol] + phosphate [cytosol]. L-alanylglycine transport via ABC system, encoded by (T546_RS0116630 or T546_RS0121165 or T546_RS0108165 or T546_RS0102670 or T546_RS0118470) or (T546_RS0108155 or T546_RS0121155 or T546_RS0118480 or T546_RS0116620 or T546_RS0102660) or (T546_RS0118475 or T546_RS0102665 or T546_RS0116625 or T546_RS23585 or T546_RS24180 or T546_RS0108160) or (T546_RS0102675 or T546_RS0108145 or T546_RS0102680 or T546_RS0116610 or T546_RS0121145 or T546_RS0116970 or T546_RS0122195).
- L-alanyl-L-histidine [extracellular space] + ATP [cytosol] + H2O [cytosol] => ADP [cytosol] + L-alanyl-L-histidine [cytosol] + H+ [cytosol] + phosphate [cytosol]. L-alanyl-L-histidine transport via ABC system, encoded by (T546_RS0116630 or T546_RS0121165 or T546_RS0108165 or T546_RS0118470 or T546_RS0102670) or (T546_RS0108155 or T546_RS0121155 or T546_RS0118480 or T546_RS0116620 or T546_RS0102660) or (T546_RS23585 or T546_RS0116625 or T546_RS0102665 or T546_RS0118475 or T546_RS24180 or T546_RS0108160) or (T546_RS0102680 or T546_RS0116610 or T546_RS0121145 or T546_RS0116970 or T546_RS0122195 or T546_RS0108145 or T546_RS0102675).
- L-alanyl-L-leucine [extracellular space] + ATP [cytosol] + H2O [cytosol] => ADP [cytosol] + L-alanyl-L-leucine [cytosol] + H+ [cytosol] + phosphate [cytosol]. L-alanyl-L-leucine transport via ABC system, encoded by (T546_RS0108165 or T546_RS0121165 or T546_RS0116630 or T546_RS0118470 or T546_RS0102670) or (T546_RS0121155 or T546_RS0116620 or T546_RS0118480 or T546_RS0102660 or T546_RS0108155) or (T546_RS0102665 or T546_RS0116625 or T546_RS23585 or T546_RS0118475 or T546_RS0108160 or T546_RS24180) or (T546_RS0102680 or T546_RS0116610 or T546_RS0116970 or T546_RS0121145 or T546_RS0122195 or T546_RS0108145 or T546_RS0102675).
- L-alanyl-L-threonine [extracellular space] + ATP [cytosol] + H2O [cytosol] => ADP [cytosol] + L-alanyl-L-threonine [cytosol] + H+ [cytosol] + phosphate [cytosol]. L-alanyl-L-threonine transport via ABC system, encoded by (T546_RS0118470 or T546_RS0102670 or T546_RS0108165 or T546_RS0121165 or T546_RS0116630) or (T546_RS0121155 or T546_RS0102660 or T546_RS0118480 or T546_RS0116620 or T546_RS0108155) or (T546_RS0118475 or T546_RS0116625 or T546_RS0102665 or T546_RS23585 or T546_RS0108160 or T546_RS24180) or (T546_RS0122195 or T546_RS0116610 or T546_RS0102680 or T546_RS0116970 or T546_RS0121145 or T546_RS0108145 or T546_RS0102675).
- Allantoin [extracellular space] + H+ [extracellular space] <=> Allantoin [cytosol] + H+ [cytosol]. Allatoin transport in via proton symport, encoded by T546_RS0102990.
- Arbutin [extracellular space] + Phosphoenolpyruvate [cytosol] => Arbutin 6-phosphate [cytosol] + Pyruvate [cytosol]. arbutin transport via PEP:Pyr PTS, encoded by (T546_RS0116160 or T546_RS0104245 or T546_RS0101000 or T546_RS0120370 or T546_RS0120195 or T546_RS22660 or T546_RS0119725 or T546_RS0100750 or T546_RS0100405 or T546_RS0118890 or T546_RS0100565 or T546_RS22530 or T546_RS0115455) and T546_RS0111505 and unknown gene and (T546_RS0115455 or T546_RS0100565 or T546_RS22530 or T546_RS0119725 or T546_RS0100750 or T546_RS0118890 or T546_RS0100405 or T546_RS22660 or T546_RS0120195 or T546_RS0101000 or T546_RS0120370 or T546_RS0116160 or T546_RS0104245) and (T546_RS0120195 or T546_RS22660 or T546_RS0101000 or T546_RS0120370 or T546_RS0116160 or T546_RS0104245 or T546_RS0115455 or T546_RS0100565 or T546_RS22530 or T546_RS0119725 or T546_RS0100750 or T546_RS0100405 or T546_RS0118890).
- L-arabinose [extracellular space] + ATP [cytosol] + H2O [cytosol] => ADP [cytosol] + L-arabinose [cytosol] + H+ [cytosol] + phosphate [cytosol]. L-arabinose transport via ABC system (EC 3.6.3.17), encoded by ((T546_RS0121880 or T546_RS0113045) and (T546_RS23535 or T546_RS0104180 or T546_RS0102535) and (T546_RS0113050 or T546_RS0114415 or T546_RS0106685 or T546_RS0111095)) or T546_RS0104825 or (T546_RS0120345 or T546_RS0117500) or (T546_RS0120350 or T546_RS0117495) or (T546_RS0104990 and unknown genes or (T546_RS0117490 or T546_RS0120355).
- Arsenobetaine [extracellular space] + H+ [extracellular space] <=> Arsenobetaine [cytosol] + H+ [cytosol]. arsenobetaine transport in via proton symport, encoded by T546_RS0101175.
- ATP [cytosol] + Biotin [extracellular space] + H2O [cytosol] => ADP [cytosol] + Biotin [cytosol] + H+ [cytosol] + phosphate [cytosol]. Biotin transport via ABC system, encoded by T546_RS0119280 or T546_RS0103585.
- ATP [cytosol] + butanesulfonate [extracellular space] + H2O [cytosol] => ADP [cytosol] + butanesulfonate [cytosol] + H+ [cytosol] + phosphate [cytosol]. butanesulfonate transport via ABC system, encoded by unknown gene and (T546_RS0113240 or T546_RS0106565) and (T546_RS0106560 or T546_RS0113245).
- calcium(2+) [extracellular space] + H+ [cytosol] => calcium(2+) [cytosol] + H+ [extracellular space]. Calcium transport via proton antiport, irreversible, no gene assigned.
- ATP [cytosol] + Cob(I)alamin [extracellular space] + H2O [cytosol] => ADP [cytosol] + Cob(I)alamin [cytosol] + H+ [cytosol] + phosphate [cytosol]. Cob(1)alamin transport via ABC system (EC 3.6.3.33), encoded by T546_RS0107990 and (T546_RS0107985 or T546_RS0112500) and (T546_RS0112495 or T546_RS0107980) and unknown gene.
- ATP [cytosol] + Cob(II)alamin [extracellular space] + H2O [cytosol] => ADP [cytosol] + Cob(II)alamin [cytosol] + H+ [cytosol] + phosphate [cytosol]. Cob(II)alamin transport via ABC system, encoded by (T546_RS0112500 or T546_RS0107985) and (T546_RS0112495 or T546_RS0107980) and T546_RS0107990.
- ATP [cytosol] + Cadmium [cytosol] + H2O [cytosol] => ADP [cytosol] + Cadmium [extracellular space] + H+ [cytosol] + phosphate [cytosol]. cadmium transport out via ABC system (EC 3.6.3.3, 3.6.3.46), encoded by T546_RS0111985 or T546_RS0111425 or T546_RS0114590 or T546_RS0113500 or T546_RS0112630.
- cellobiose [extracellular space] + Phosphoenolpyruvate [cytosol] => 6-Phospho-beta-D-glucosyl-(1,4)-D-glucose [cytosol] + Pyruvate [cytosol]. cellobiose transport via PEPPyr PTS, encoded by (T546_RS0114675 and T546_RS0114685) or T546_RS0114670.
- ATP [cytosol] + L-cysteinylglycine [extracellular space] + H2O [cytosol] => ADP [cytosol] + L-cysteinylglycine [cytosol] + H+ [cytosol] + phosphate [cytosol]. L-cysteinylglycine transport via ABC system, encoded by (T546_RS0102670 or T546_RS0118470 or T546_RS0108165 or T546_RS0121165 or T546_RS0116630) or (T546_RS0121155 or T546_RS0118480 or T546_RS0116620 or T546_RS0102660 or T546_RS0108155) or (T546_RS0108160 or T546_RS24180 or T546_RS0118475 or T546_RS0102665 or T546_RS0116625 or T546_RS23585) or (T546_RS0102675 or T546_RS0108145 or T546_RS0102680 or T546_RS0116610 or T546_RS0121145 or T546_RS0116970 or T546_RS0122195).
- CO2 [extracellular space] <=> CO2 [cytosol]. CO2 Transporter via Diffusion, no gene assigned.
- Co2+ [cytosol] <=> Co2+ [extracellular space]. cobalt transport in/out via permease (no H+), encoded by T546_RS0118395 or T546_RS23830.
- cytosine [extracellular space] + H+ [extracellular space] <=> cytosine [cytosol] + H+ [cytosol]. cytosine transport inout via proton symporter, encoded by T546_RS0102990.
- L-cysteine [extracellular space] + H+ [extracellular space] <=> L-cysteine [cytosol] + H+ [cytosol]. L-cysteine reversible transport via proton symport, no gene assigned.
- D-alanine [extracellular space] + H+ [extracellular space] <=> D-alanine [cytosol] + H+ [cytosol]. D-Alanine Transport via Proton Symport, encoded by T546_RS0101190 or (T546_RS0101190 and unknown gene).
- 2-Dehydro-3-deoxy-D-gluconate [extracellular space] + H+ [extracellular space] <=> 2-Dehydro-3-deoxy-D-gluconate [cytosol] + H+ [cytosol]. 2-dehydro-3-deoxy-D-gluconate transport via proton symport, reversible, encoded by T546_RS0110815.
- ATP [cytosol] + 2-deoxy-D-ribose [extracellular space] + H2O [cytosol] => ADP [cytosol] + 2-deoxy-D-ribose [cytosol] + H+ [cytosol] + phosphate [cytosol]. Deoxyribose transport via ABC system, encoded by (T546_RS0104225 or T546_RS0109565 or T546_RS0113595) and T546_RS0109570 and T546_RS0109555 and (T546_RS0104220 or T546_RS0114970 or T546_RS0106120 or T546_RS0109560 or T546_RS0113600 or T546_RS0119685).
- H+ [extracellular space] + D-serine [extracellular space] <=> H+ [cytosol] + D-serine [cytosol]. d_Serine transport via proton symport, encoded by T546_RS0101190.
- H+ [extracellular space] + D-lactate [extracellular space] <=> H+ [cytosol] + D-lactate [cytosol]. D-Lactate Transport via Proton Symport, no gene assigned.
- ATP [cytosol] + ethanesulfonate [extracellular space] + H2O [cytosol] => ADP [cytosol] + ethanesulfonate [cytosol] + H+ [cytosol] + phosphate [cytosol]. ethanesulfonate transport via ABC system, encoded by unknown gene and (T546_RS0106560 or T546_RS0113245) and (T546_RS0113240 or T546_RS0106565).
- Ethanol [extracellular space] + H+ [extracellular space] <=> Ethanol [cytosol] + H+ [cytosol]. ethanol reversible transport via proton symport, no gene assigned.
- ATP [cytosol] + Fe2+ [extracellular space] + H2O [cytosol] => ADP [cytosol] + Fe2+ [cytosol] + H+ [cytosol] + phosphate [cytosol]. iron (II) transport via ABC system, encoded by T546_RS0103745 or T546_RS0121835 or T546_RS0104780.
- ATP [cytosol] + Fe3+ [extracellular space] + H2O [cytosol] => ADP [cytosol] + Fe3+ [cytosol] + H+ [cytosol] + phosphate [cytosol]. iron (III) transport via ABC system (EC 3.6.3.30), no gene assigned.
- ATP [cytosol] + Ferrichrome [extracellular space] + H2O [cytosol] => ADP [cytosol] + Ferrichrome [cytosol] + H+ [cytosol] + phosphate [cytosol]. Ferrichrome transport via ABC module, encoded by unknown genes and T546_RS0102865 and unknown gene.
- ATP [cytosol] + 2 Citrate [extracellular space] + Fe3+ [extracellular space] + H2O [cytosol] => ADP [cytosol] + 2 Citrate [cytosol] + Fe3+ [cytosol] + H+ [cytosol] + phosphate [cytosol]. iron (III) dicitrate transport via ABC system, encoded by T546_RS0109780.
- Folate [extracellular space] + H+ [extracellular space] <=> Folate [cytosol] + H+ [cytosol]. Folate Transport via Proton Symport, no gene assigned.
- Formate [extracellular space] + H+ [extracellular space] <=> Formate [cytosol] + H+ [cytosol]. formate transport in via proton symport, encoded by T546_RS0121185 or T546_RS0106380.
- D-Fructose [extracellular space] + Phosphoenolpyruvate [cytosol] => D-Fructose 1-phosphate [cytosol] + Pyruvate [cytosol]. D-fructose transport via PEP:Pyr PTS, encoded by T546_RS0111505 and unknown gene and (T546_RS0106195 or T546_RS0109605) and (T546_RS0109590 or T546_RS0106195 or T546_RS0109605) and (T546_RS0106195 or T546_RS0109605).
- Fumarate [extracellular space] + H+ [extracellular space] <=> Fumarate [cytosol] + H+ [cytosol]. fumarate reversible transport via symport, encoded by T546_RS0106110 or T546_RS22730.
- galactitol [extracellular space] + Phosphoenolpyruvate [cytosol] => Galactitol 1-phosphate [cytosol] + Pyruvate [cytosol]. Galactitol transport via PEP:Pyr PTS, encoded by T546_RS0111505 and unknown genes.
- ATP [cytosol] + D-Galactose [extracellular space] + H2O [cytosol] => ADP [cytosol] + D-Galactose [cytosol] + H+ [cytosol] + phosphate [cytosol]. D-galactose transport via ABC system (EC 3.6.3.17), encoded by (T546_RS22900 or T546_RS0105955 or T546_RS0105950) and (T546_RS0105945 or T546_RS0106125) and T546_RS0105940.
- D-Glucosamine [extracellular space] + Phosphoenolpyruvate [cytosol] => D-Glucosamine 6-phosphate [cytosol] + Pyruvate [cytosol]. D-glucosamine transport via PEP:Pyr PTS, encoded by unknown gene and T546_RS0111505.
- ATP [cytosol] + D-glucose [extracellular space] + H2O [cytosol] => ADP [cytosol] + D-glucose [cytosol] + H+ [cytosol] + phosphate [cytosol]. D-glucose transport via ABC system (EC 3.6.3.17), encoded by ((T546_RS0104180 or T546_RS23535 or T546_RS0102535) and (T546_RS0114415 or T546_RS0106685 or T546_RS0111095 or T546_RS0113050) and (T546_RS0121880 or T546_RS0113045)) or T546_RS0104825.
- D-glucose [extracellular space] + Phosphoenolpyruvate [cytosol] => D-Glucose 6-phosphate [cytosol] + Pyruvate [cytosol]. D-glucose transport via PEP:Pyr PTS, encoded by unknown genes and T546_RS0111505.
- ATP [cytosol] + L-glutamine [extracellular space] + H2O [cytosol] => ADP [cytosol] + L-glutamine [cytosol] + H+ [cytosol] + phosphate [cytosol]. L-glutamine transport via ABC system (EC 3.6.3.21), encoded by unknown gene and T546_RS0106735 and T546_RS0107000.
- ATP [cytosol] + L-glutamate [extracellular space] + H2O [cytosol] => ADP [cytosol] + L-glutamate [cytosol] + H+ [cytosol] + phosphate [cytosol]. L-glutamate transport via ABC system (EC 3.6.3.21), encoded by T546_RS0118795.
- ATP [cytosol] + Glycyl-L-asparagine [extracellular space] + H2O [cytosol] => ADP [cytosol] + Glycyl-L-asparagine [cytosol] + H+ [cytosol] + phosphate [cytosol]. Glycyl-L-asparagine transport via ABC system, encoded by (T546_RS0121165 or T546_RS0116630 or T546_RS0108165 or T546_RS0102670 or T546_RS0118470) or (T546_RS0102660 or T546_RS0118480 or T546_RS0116620 or T546_RS0121155 or T546_RS0108155) or (T546_RS0108160 or T546_RS24180 or T546_RS0118475 or T546_RS23585 or T546_RS0116625 or T546_RS0102665) or (T546_RS0108145 or T546_RS0102675 or T546_RS0116610 or T546_RS0102680 or T546_RS0121145 or T546_RS0116970 or T546_RS0122195).
- ATP [cytosol] + Glycyl-L-aspartate [extracellular space] + H2O [cytosol] => ADP [cytosol] + Glycyl-L-aspartate [cytosol] + H+ [cytosol] + phosphate [cytosol]. Glycyl-L-aspartate transport via ABC system, encoded by (T546_RS0116630 or T546_RS0121165 or T546_RS0108165 or T546_RS0102670 or T546_RS0118470) or (T546_RS0121155 or T546_RS0102660 or T546_RS0118480 or T546_RS0116620 or T546_RS0108155) or (T546_RS0118475 or T546_RS0116625 or T546_RS0102665 or T546_RS23585 or T546_RS0108160 or T546_RS24180) or (T546_RS0108145 or T546_RS0102675 or T546_RS0122195 or T546_RS0102680 or T546_RS0116610 or T546_RS0116970 or T546_RS0121145).
- ATP [cytosol] + glycine betaine [extracellular space] + H2O [cytosol] => ADP [cytosol] + glycine betaine [cytosol] + H+ [cytosol] + phosphate [cytosol]. Glycine betaine transport via ABC system, encoded by T546_RS0100775 or T546_RS0100780.
- glycine betaine [extracellular space] + H+ [extracellular space] <=> glycine betaine [cytosol] + H+ [cytosol]. Glycine betaine transport via proton symport, reversible, encoded by T546_RS0101175.
- ATP [cytosol] + Glycerol 3-phosphate [extracellular space] + H2O [cytosol] => ADP [cytosol] + Glycerol 3-phosphate [cytosol] + H+ [cytosol] + phosphate [cytosol]. sn-Glycerol 3-phosphate transport via ABC system (EC 3.6.3.20), encoded by T546_RS0105920.
- ATP [cytosol] + Gly-Cys [extracellular space] + H2O [cytosol] => ADP [cytosol] + Gly-Cys [cytosol] + H+ [cytosol] + phosphate [cytosol]. Gly-Cys ABC transporter, encoded by (T546_RS0102670 or T546_RS0118470 or T546_RS0121165 or T546_RS0108165 or T546_RS0116630) or (T546_RS0116620 or T546_RS0118480 or T546_RS0102660 or T546_RS0121155 or T546_RS0108155) or (T546_RS24180 or T546_RS0108160 or T546_RS0116625 or T546_RS0102665 or T546_RS23585 or T546_RS0118475) or (T546_RS0116610 or T546_RS0102680 or T546_RS0116970 or T546_RS0121145 or T546_RS0122195 or T546_RS0108145 or T546_RS0102675).
- ATP [cytosol] + Glycyl-L-glutamine [extracellular space] + H2O [cytosol] => ADP [cytosol] + Glycyl-L-glutamine [cytosol] + H+ [cytosol] + phosphate [cytosol]. Glycyl-L-glutamine transport via ABC system, encoded by (T546_RS0121165 or T546_RS0116630 or T546_RS0108165 or T546_RS0102670 or T546_RS0118470) or (T546_RS0118480 or T546_RS0116620 or T546_RS0102660 or T546_RS0121155 or T546_RS0108155) or (T546_RS0118475 or T546_RS0116625 or T546_RS0102665 or T546_RS23585 or T546_RS24180 or T546_RS0108160) or (T546_RS0122195 or T546_RS0121145 or T546_RS0116970 or T546_RS0102680 or T546_RS0116610 or T546_RS0108145 or T546_RS0102675).
- ATP [cytosol] + Glycyl-L-glutamate [extracellular space] + H2O [cytosol] => ADP [cytosol] + Glycyl-L-glutamate [cytosol] + H+ [cytosol] + phosphate [cytosol]. Glycyl-L-glutamate transport via ABC system, encoded by (T546_RS0102670 or T546_RS0118470 or T546_RS0121165 or T546_RS0108165 or T546_RS0116630) or (T546_RS0108155 or T546_RS0102660 or T546_RS0116620 or T546_RS0118480 or T546_RS0121155) or (T546_RS0118475 or T546_RS23585 or T546_RS0116625 or T546_RS0102665 or T546_RS24180 or T546_RS0108160) or (T546_RS0102675 or T546_RS0108145 or T546_RS0102680 or T546_RS0116610 or T546_RS0121145 or T546_RS0116970 or T546_RS0122195).
- Glycylleucine [extracellular space] + H+ [extracellular space] => Glycylleucine [cytosol] + H+ [cytosol]. Transport of Glycylleucine by the Apical Pept1 Amino Acid Transporters, encoded by (T546_RS0102670 or T546_RS0118470 or T546_RS0108165 or T546_RS0121165 or T546_RS0116630) or (T546_RS0108155 or T546_RS0121155 or T546_RS0102660 or T546_RS0118480 or T546_RS0116620) or (T546_RS0102665 or T546_RS0116625 or T546_RS23585 or T546_RS0118475 or T546_RS24180 or T546_RS0108160) or (T546_RS0108145 or T546_RS0102675 or T546_RS0121145 or T546_RS0116970 or T546_RS0102680 or T546_RS0116610 or T546_RS0122195).
- ATP [cytosol] + Glycyl-L-methionine [extracellular space] + H2O [cytosol] => ADP [cytosol] + Glycyl-L-methionine [cytosol] + H+ [cytosol] + phosphate [cytosol]. Glycyl-L-methionine transport via ABC system, encoded by (T546_RS0102670 or T546_RS0118470 or T546_RS0121165 or T546_RS0116630 or T546_RS0108165) or (T546_RS0108155 or T546_RS0118480 or T546_RS0116620 or T546_RS0102660 or T546_RS0121155) or (T546_RS0116625 or T546_RS23585 or T546_RS0102665 or T546_RS0118475 or T546_RS0108160 or T546_RS24180) or (T546_RS0122195 or T546_RS0102680 or T546_RS0116610 or T546_RS0116970 or T546_RS0121145 or T546_RS0108145 or T546_RS0102675).
- ATP [cytosol] + Glycylphenylalanine [extracellular space] + H2O [cytosol] => ADP [cytosol] + Glycylphenylalanine [cytosol] + H+ [cytosol] + phosphate [cytosol]. Glycyl-L-phenylalanine transport via ABC system, encoded by (T546_RS0102670 or T546_RS0118470 or T546_RS0121165 or T546_RS0116630 or T546_RS0108165) or (T546_RS0108155 or T546_RS0116620 or T546_RS0118480 or T546_RS0102660 or T546_RS0121155) or (T546_RS24180 or T546_RS0108160 or T546_RS0118475 or T546_RS0102665 or T546_RS0116625 or T546_RS23585) or (T546_RS0102675 or T546_RS0108145 or T546_RS0122195 or T546_RS0116970 or T546_RS0121145 or T546_RS0102680 or T546_RS0116610).
- ATP [cytosol] + Glycylproline [extracellular space] + H2O [cytosol] => ADP [cytosol] + Glycylproline [cytosol] + H+ [cytosol] + phosphate [cytosol]. Glycyl-L-proline transport via ABC system, encoded by (T546_RS0118470 or T546_RS0102670 or T546_RS0121165 or T546_RS0116630 or T546_RS0108165) or (T546_RS0118480 or T546_RS0116620 or T546_RS0102660 or T546_RS0121155 or T546_RS0108155) or (T546_RS24180 or T546_RS0108160 or T546_RS0102665 or T546_RS0116625 or T546_RS23585 or T546_RS0118475) or (T546_RS0108145 or T546_RS0102675 or T546_RS0116610 or T546_RS0102680 or T546_RS0121145 or T546_RS0116970 or T546_RS0122195).

Subsystem: Transport, extracellular